One subsystem of AGORA2 Lactobacillus helveticus H10, a genome-scale metabolic model of Lactobacillus helveticus H10, version 2.01: 10 reactions and 8 genes.
Reactions are grouped by the subsystem they have in other AGORA2 strains.

1. acetyl-CoA C-acyltransferase (butanoyl-CoA) (r), EC 2.3.1.16
   Acetyl-CoA + Butanoyl-CoA <-> 3-Oxohexanoyl-CoA + CoA  (cytoplasm)
   Genes: LBHH_RS07895 or LBHH_RS07895 or WP_023190741.1

2. acetyl-CoA C-acyltransferase (hexanoyl-CoA) (r), EC 2.3.1.16
   Acetyl-CoA + Hexanoyl-CoA (n-C6:0CoA) <-> 3-Oxooctanoyl-CoA + CoA  (cytoplasm)
   Genes: LBHH_RS07895

3. acetyl-CoA C-acyltransferase (octanoyl-CoA) (r), EC 2.3.1.16
   Acetyl-CoA + Octanoyl-CoA (n-C8:0CoA) <-> 3-Oxodecanoyl-CoA + CoA  (cytoplasm)
   Genes: LBHH_RS07895

4. acetyl-CoA C-acyltransferase (decanoyl-CoA) (r), EC 2.3.1.16
   Acetyl-CoA + Decanoyl-CoA (n-C10:0CoA) <-> 3-Oxododecanoyl-CoA + CoA  (cytoplasm)
   Genes: LBHH_RS07895

5. acetyl-CoA C-acyltransferase (dodecanoyl-CoA) (r), EC 2.3.1.16
   Acetyl-CoA + Dodecanoyl-CoA (n-C12:0CoA) <-> 3-Oxotetradecanoyl-CoA + CoA  (cytoplasm)
   Genes: LBHH_RS07895

6. acetyl-CoA C-acyltransferase (tetradecanoyl-CoA) (r), EC 2.3.1.16
   Acetyl-CoA + Tetradecanoyl-CoA (n-C14:0CoA) <-> 3-oxopalmitoyl-CoA(4-) + CoA  (cytoplasm)
   Genes: LBHH_RS07895

7. O-Acylcarnitine acylhydrolase
   H2O + O-Acylcarnitine <-> R total + L-Carnitine + H+  (cytoplasm)
   Genes: LBHH_RS07730

8. Acetyl Coenzyme A Carboxylase, EC 6.4.1.2
   Acetyl-CoA + ATP + Bicarbonate -> ADP + H+ + Malonyl-CoA + phosphate  (cytoplasm)
   Genes: WP_014564089.1

9. Acetyl Coenzyme A Acp Transacylase, EC 2.3.1.38
   acyl carrier protein + Acetyl-CoA <-> Acetyl-ACP + CoA  (cytoplasm)
   Genes: LBHH_RS10125 and LBHH_RS10105

10. Palmitoyl-CoA:retinol O-acyltransferase
   O2 + Palmitoyl-CoA (n-C16:0CoA) + All-trans-Retinol -> Retinyl Palmitate + CoA + H2O  (cytoplasm)
   Genes: LBHH_RS07485 or WP_014563919.1

Genes: LBHH_RS07895, WP_023190741.1, LBHH_RS07730, WP_014564089.1, LBHH_RS10125, LBHH_RS10105, LBHH_RS07485, WP_014563919.1

Subsystem: Fatty acid oxidation